Glycine biosynthesis in Neorhizobium galegae bv. orientalis str. HAMBI 540

Class: Amino-acid biosynthesis. Proteins placed by automatic annotation (unreviewed entries).

Sub-pathway: glycine from L-serine
Step 1 of 1: glycine hydroxymethyltransferase (EC 2.1.2.1). Genes: glyA (RG540_CH11270, A0A068SQG0)
  (6R)-5,10-methylene-5,6,7,8-tetrahydrofolate + glycine + H2O = (6S)-5,6,7,8-tetrahydrofolate + L-serine [RHEA:15481]
